Organism: Utricularia gibba
Source: MapMan bin assignment (PLAZA 5.0)

ATPase component SYD/BRM/MINU (3):
unitig_22.g5347, unitig_32.g11765, unitig_8.g3794

Component SWI3 (5):
unitig_744.g24246, unitig_61.g26206, unitig_578.g16240, unitig_22.g6738, unitig_8.g3348

Component SWP73 (2):
unitig_26.g9285, unitig_748.g8693

Component ARP7 (1):
unitig_0.g2411

Component BSH (1):
unitig_578.g15959

MapMan bin: Chromatin organisation > nucleosome remodeling > SWI/SNF chromatin remodeling complexes > core modules
Identifier: 12.4.1.1
Parent bin: Chromatin organisation > nucleosome remodeling > SWI/SNF chromatin remodeling complexes
Child terms with annotated genes: Chromatin organisation > nucleosome remodeling > SWI/SNF chromatin remodeling complexes > core modules > ATPase component SYD/BRM/MINU (3); Chromatin organisation > nucleosome remodeling > SWI/SNF chromatin remodeling complexes > core modules > component SWI3 (5); Chromatin organisation > nucleosome remodeling > SWI/SNF chromatin remodeling complexes > core modules > component SWP73 (2); Chromatin organisation > nucleosome remodeling > SWI/SNF chromatin remodeling complexes > core modules > component ARP7 (1); Chromatin organisation > nucleosome remodeling > SWI/SNF chromatin remodeling complexes > core modules > component BSH (1)
